Organism: Solanum tuberosum
Source: MapMan bin assignment (Mercator4 v7, UniTato)

Genes assigned to this bin (1):
- Soltu.DM.01G024500

MapMan bin: Phytohormone action > signalling peptides > NCRP (non-cysteine-rich-peptide) category > IDL-peptide activity > regulatory protein phosphatase *(KAPP)
Identifier: 10.11.1.5.3
Parent bin: Phytohormone action > signalling peptides > NCRP (non-cysteine-rich-peptide) category > IDL-peptide activity
